Lysine biosynthesis in Marinobacterium georgiense DSM 11526
Subsystem of EMBL GEMs Marinobacterium georgiense DSM 11526, a genome-scale metabolic model of Marinobacterium georgiense DSM 11526. It holds 3 reactions and 2 genes.
The model file names no subsystems; reactions are grouped by the subsystem or pathway that their identifiers have in BiGG, VMH, KEGG or MetaCyc, so a group may be only a fragment of its pathway.

1. L-2,3,4,5-tetrahydrodipicolinate N2-acetyltransferase, EC 2.3.1.89
   Acetyl-CoA + H2O + 2,3,4,5-Tetrahydrodipicolinate → CoA + N-Acetyl-L-2-amino-6-oxopimelate  (cytosol)
   Genes: WP_091822490.1

2. E N-acetyl-L,L-diaminopimelate aminotransferase, EC 2.6.1.-
   L-Glutamate + N-Acetyl-L-2-amino-6-oxopimelate ⇌ 2-Oxoglutarate + N6-Acetyl-LL-2,6-diaminoheptanedioate  (cytosol)
   Genes: WP_091821482.1

3. N-acetyl-L,L-diaminopimelate deacetylase, EC 3.5.1.47
   H2O + N6-Acetyl-LL-2,6-diaminoheptanedioate ⇌ LL-2,6-Diaminoheptanedioate + Acetate  (cytosol)